Lysine degradation - Leptopilina heterotoma
KEGG pathway lht00310
Organism: Leptopilina heterotoma (Eukaryotes > Animals > Insects > Hymenoptera)
The steps and any description are KEGG's general ones. This genome's genes are matched to them by orthology.
Only part of this genome's gene assignments is listed here.
Class: Metabolism > Amino acid metabolism

## Lysine degradation, lysine => saccharopine => acetoacetyl-CoA (module M00032, partly present)
1) L-Lysine => N6-(L-1,3-Dicarboxypropyl)-L-lysine. N6-(L-1,3-Dicarboxypropyl)-L-lysine + NADP+ + H2O <=> L-Lysine + 2-Oxoglutarate + NADPH + H+ (R00716, EC 1.5.1.8). Catalysed by alpha-aminoadipic semialdehyde synthase: LKRSDH (122509485).
2) N6-(L-1,3-Dicarboxypropyl)-L-lysine <=> L-2-Aminoadipate 6-semialdehyde. N6-(L-1,3-Dicarboxypropyl)-L-lysine + NAD+ + H2O <=> L-Glutamate + L-2-Aminoadipate 6-semialdehyde + NADH + H+ (R02313, EC 1.5.1.9). Catalysed by alpha-aminoadipic semialdehyde synthase: LKRSDH.
3) L-2-Aminoadipate 6-semialdehyde => L-2-Aminoadipate. L-2-Aminoadipate 6-semialdehyde + NAD+ + H2O <=> L-2-Aminoadipate + NADH + H+ (R03102, EC 1.2.1.31). Catalysed by aldehyde dehydrogenase family 7 member A1: Aldh7A1 (122498710). Alternatively: L-2-Aminoadipate 6-semialdehyde + NADP+ + H2O <=> L-2-Aminoadipate + NADPH + H+ (R03103, EC 1.2.1.31). Catalysed by aldehyde dehydrogenase family 7 member A1: Aldh7A1.
4) L-2-Aminoadipate <=> 2-Oxoadipate. L-2-Aminoadipate + 2-Oxoglutarate <=> 2-Oxoadipate + L-Glutamate (R01939, EC 2.6.1.39). Catalysed by kynurenine/2-aminoadipate aminotransferase: 122503019, 122504813.
5) 2-Oxoadipate + Enzyme N6-(lipoyl)lysine => [Dihydrolipoyllysine-residue succinyltransferase] S-glutaryldihydrolipoyllysine. 2-Oxoadipate + Enzyme N6-(lipoyl)lysine <=> [Dihydrolipoyllysine-residue succinyltransferase] S-glutaryldihydrolipoyllysine + CO2 (R01940, EC 1.2.4.-). Catalysed by 2-oxoadipate dehydrogenase E1 component: 122510130. Alternatively: 2-Oxoadipate + Thiamin diphosphate <=> 4-Carboxy-1-hydroxybutyryl-ThPP + CO2 (R13166, EC 1.2.4.-). Catalysed by 2-oxoadipate dehydrogenase E1 component: 122510130. Then: 4-Carboxy-1-hydroxybutyryl-ThPP + Enzyme N6-(lipoyl)lysine <=> [Dihydrolipoyllysine-residue succinyltransferase] S-glutaryldihydrolipoyllysine + Thiamin diphosphate (R13167, EC 1.2.4.-). Catalysed by 2-oxoadipate dehydrogenase E1 component: 122510130.
6) [Dihydrolipoyllysine-residue succinyltransferase] S-glutaryldihydrolipoyllysine => Glutaryl-CoA. Glutaryl-CoA + Enzyme N6-(dihydrolipoyl)lysine <=> CoA + [Dihydrolipoyllysine-residue succinyltransferase] S-glutaryldihydrolipoyllysine (R02571, EC 2.3.1.61). Catalysed by 2-oxoglutarate dehydrogenase E2 component (dihydrolipoamide succinyltransferase): 122498443.
* Alternative to steps 5-6: 2-Oxoadipate => Glutaryl-CoA. 2-Oxoadipate + CoA + NAD+ <=> Glutaryl-CoA + CO2 + NADH + H+ (R01933, EC 1.2.1.-). Catalysed by dihydrolipoyl dehydrogenase: 122497844; 2-oxoglutarate dehydrogenase E2 component (dihydrolipoamide succinyltransferase): 122498443; 2-oxoadipate dehydrogenase E1 component: 122510130.
7) New starting compound: Enzyme N6-(dihydrolipoyl)lysine => Enzyme N6-(lipoyl)lysine. Enzyme N6-(dihydrolipoyl)lysine + NAD+ <=> Enzyme N6-(lipoyl)lysine + NADH + H+ (R07618, EC 1.8.1.4). Catalysed by dihydrolipoyl dehydrogenase: 122497844.
8) From the product of step 6: Glutaryl-CoA => Crotonoyl-CoA. Glutaryl-CoA + Electron-transferring flavoprotein <=> Crotonoyl-CoA + Reduced electron-transferring flavoprotein + CO2 (R02488, EC 1.3.8.6). Catalysed by glutaryl-CoA dehydrogenase: 122501369.
9) Crotonoyl-CoA => (S)-3-Hydroxybutanoyl-CoA. (S)-3-Hydroxybutanoyl-CoA <=> Crotonoyl-CoA + H2O (R03026, EC 4.2.1.17). Catalysed by enoyl-CoA hydratase: Echs1 (122500802); enoyl-CoA hydratase / long-chain 3-hydroxyacyl-CoA dehydrogenase: Mtpalpha (122498904).
10) (S)-3-Hydroxybutanoyl-CoA <=> Acetoacetyl-CoA. Reaction R01975.

## Further reactions
* Acetoacetyl-CoA => Acetyl-CoA. 2 Acetyl-CoA <=> CoA + Acetoacetyl-CoA (R00238, EC 2.3.1.9). Catalysed by acetyl-CoA C-acetyltransferase: Acat1 (122512262), Acat2 (122512768).
* Protein lysine => Procollagen 5-hydroxy-L-lysine. Protein lysine + 2-Oxoglutarate + Oxygen <=> Procollagen 5-hydroxy-L-lysine + Succinate + CO2 (R03376, EC 1.14.11.4). Catalysed by lysyl hydroxylase/galactosyltransferase/glucosyltransferase: Plod (122507079).
* Procollagen 5-hydroxy-L-lysine => 5-(D-Galactosyloxy)-L-lysine-procollagen. UDP-alpha-D-galactose + Procollagen 5-hydroxy-L-lysine <=> UDP + 5-(D-Galactosyloxy)-L-lysine-procollagen (R03380, EC 2.4.1.50). Catalysed by collagen beta-1,O-galactosyltransferase: 122497813; lysyl hydroxylase/galactosyltransferase/glucosyltransferase: Plod.
* L-Hydroxylysine => 5-Phosphooxy-L-lysine. GTP + L-Hydroxylysine <=> GDP + 5-Phosphooxy-L-lysine (R03378, EC 2.7.1.81). Catalysed by hydroxylysine kinase: 122503041.
* Protein lysine => Protein N6-methyl-L-lysine. Protein lysine + S-Adenosyl-L-methionine <=> Protein N6-methyl-L-lysine + S-Adenosyl-L-homocysteine (R03875, EC 2.1.1.354, 2.1.1.355, 2.1.1.356, 2.1.1.357, 2.1.1.360, 2.1.1.361, 2.1.1.60). Catalysed by [histone H3]-lysine9 N-trimethyltransferase SUV39H: Su(var)3-9 (122500203); [histone H3]-lysine4 N-trimethyltransferase SETD1: Set1 (122498435); [histone H3]-lysine4/36 N-trimethyltransferase SMYD: Smyd3 (122499354); [histone H3]-lysine79 N-trimethyltransferase: gpp (122506837); [histone H4]-lysine20 N-methyltransferase SETD8: Set8 (122511522); [histone H3]-lysine27 N-trimethyltransferase EZH2: 122499779, E(z) (122511656); [histone H3]-lysine36 N-dimethyltransferase SETMAR: 122505345; calmodulin-lysine N-methyltransferase: 122506582.
* Protein N6-methyl-L-lysine => Protein N6,N6-dimethyl-L-lysine. S-Adenosyl-L-methionine + Protein N6-methyl-L-lysine <=> S-Adenosyl-L-homocysteine + Protein N6,N6-dimethyl-L-lysine (R04866, EC 2.1.1.354, 2.1.1.355, 2.1.1.356, 2.1.1.357, 2.1.1.360, 2.1.1.60). Catalysed by [histone H3]-lysine9 N-trimethyltransferase SUV39H: Su(var)3-9; [histone H3]-lysine4 N-trimethyltransferase SETD1: Set1; [histone H3]-lysine4/36 N-trimethyltransferase SMYD: Smyd3; [histone H3]-lysine79 N-trimethyltransferase: gpp; [histone H3]-lysine27 N-trimethyltransferase EZH2: 122499779, E(z); [histone H3]-lysine36 N-dimethyltransferase SETMAR: 122505345; calmodulin-lysine N-methyltransferase: 122506582.
* Protein N6,N6-dimethyl-L-lysine => Protein N6,N6,N6-trimethyl-L-lysine. S-Adenosyl-L-methionine + Protein N6,N6-dimethyl-L-lysine <=> S-Adenosyl-L-homocysteine + Protein N6,N6,N6-trimethyl-L-lysine (R04867, EC 2.1.1.354, 2.1.1.355, 2.1.1.356, 2.1.1.360, 2.1.1.366, 2.1.1.60). Catalysed by [histone H3]-lysine9 N-trimethyltransferase SUV39H: Su(var)3-9; [histone H3]-N6,N6-dimethyl-lysine9 N-methyltransferase: egg (122499168); [histone H3]-lysine4 N-trimethyltransferase SETD1: Set1; [histone H3]-lysine4/36 N-trimethyltransferase SMYD: Smyd3; [histone H3]-lysine79 N-trimethyltransferase: gpp; [histone H3]-lysine27 N-trimethyltransferase EZH2: 122499779, E(z); calmodulin-lysine N-methyltransferase: 122506582.
* 4-Trimethylammoniobutanal => 4-Trimethylammoniobutanoate. 4-Trimethylammoniobutanal + NAD+ + H2O <=> 4-Trimethylammoniobutanoate + NADH + H+ (R03283, EC 1.2.1.3). Catalysed by aldehyde dehydrogenase (NAD+): 122498064, 122498066, Aldh (122498554); aldehyde dehydrogenase family 7 member A1: Aldh7A1.
